L-phenylalanine degradation in Legionella jordanis

Class: Amino-acid degradation. Proteins placed by automatic annotation (unreviewed entries).

Sub-pathway: acetoacetate and fumarate from L-phenylalanine
Step 1 of 6: phenylalanine 4-monooxygenase (EC 1.14.16.1). Genes: Ljor_0938 (A0A0W0V971)
  (6R)-L-erythro-5,6,7,8-tetrahydrobiopterin + L-phenylalanine + O2 = (4aS,6R)-4a-hydroxy-L-erythro-5,6,7,8-tetrahydrobiopterin + L-tyrosine [RHEA:20273]
